anandamide biosynthesis II in Undaria pinnatifida
Subsystem of phaeogem Undaria pinnatifida, a genome-scale metabolic model of Undaria pinnatifida. It holds 3 reactions and 12 genes.

reaction | equation | compartment | EC | gene rule | PMID
RXN-20514 | a 1-arachidonoyl-2-acyl-sn-glycerol 3-phosphate + H2O → a 1-arachidonoyl-2-acyl-sn-glycerol + phosphate | cytosol | - | (UNPIN0820CG0060) or (UNPIN0001CG0550) or (UNPIN0156CG0150) or (UNPIN0098CG0170) or (UNPIN0187CG0090) or (UNPIN2284CG0010 and UNPIN0522CG0030) | -
diacylglycerol cholinephosphotransferase | a 1-arachidonoyl-2-acyl-sn-glycerol + CDP-choline → a 1-arachidonoyl-2-acyl-sn-glycero-3-phosphocholine + CMP + H+ | cytosol | - | (UNPIN0057CG0250 and UNPIN0847CG0010) or (UNPIN0089CG0140) or (UNPIN0373CG0160) or (UNPIN0847CG0010) or (UNPIN0057CG0250) | -
RXN-20553 | an N-(arachidonoyl)ethanolamine plasmalogen + H2O → a 2-acyl-1-Z-alk-1-enyl-sn-glycerol 3-phosphoate + anandamide + H+ | cytosol | - | UNPIN0005CG0570 | -

Genes: UNPIN0057CG0250, UNPIN0847CG0010, UNPIN0089CG0140, UNPIN0373CG0160, UNPIN0820CG0060, UNPIN0001CG0550, UNPIN0156CG0150, UNPIN0098CG0170, UNPIN0187CG0090, UNPIN2284CG0010, UNPIN0522CG0030, UNPIN0005CG0570